EMBL GEMs Nocardia crassostreae NBRC 100342: Citric Acid Cycle
Organism: Nocardia crassostreae NBRC 100342
13 reactions and 19 genes.
The model file names no subsystems; reactions are grouped by the subsystem or pathway that their identifiers have in BiGG, VMH, KEGG or MetaCyc, so a group may be only a fragment of its pathway.

- 2-Demethylmenaquinol 8 + Fumarate => 2-Demethylmenaquinone 8 + Succinate in the cytosol. Fumarate reductase (EC 1.3.99.1), encoded by (WP_067532742.1 and WP_067544071.1 and WP_067544242.1 and WP_084529842.1) or (WP_067532745.1 and WP_067544071.1 and WP_067544242.1 and WP_084529842.1) or (WP_067544069.1 and WP_067544071.1 and WP_067544242.1 and WP_084529842.1).
- ATP + CoA + Succinate <=> ADP + Phosphate + Succinyl-CoA in the cytosol. Succinyl-CoA synthetase (ADP-forming) (EC 6.2.1.5), encoded by WP_067533422.1 and WP_067533426.1.
- Fumarate + H2O <=> L-Malate in the cytosol. Fumarase (EC 4.2.1.2), encoded by WP_067535921.1 or WP_067541859.1.
- L-Malate + NAD+ <=> H+ + NADH + Oxaloacetate in the cytosol. Malate dehydrogenase (EC 1.1.1.37), encoded by WP_067545515.1.
- Acetyl-CoA + H2O + Oxaloacetate => Citrate + CoA + H+ in the cytosol. Citrate synthase (EC 2.3.3.3), encoded by WP_067531032.1 or WP_067544720.1 or WP_084528314.1.
- Citrate <=> Isocitrate in the cytosol. Aconitase (EC 4.2.1.3), encoded by WP_067537946.1.
- Isocitrate + NADP+ <=> 2-Oxoglutarate + CO2 + NADPH in the cytosol. Isocitrate dehydrogenase (NADP) (EC 1.1.1.42), encoded by WP_067544012.1.
- 2-Oxoglutarate + H+ => CO2 + Succinic semialdehyde in the cytosol. 2 oxoglutarate decarboxylase (EC 4.1.1.71), encoded by WP_084528690.1.
- Citrate => Acetate + Oxaloacetate in the cytosol. Citrate lyase (EC 4.1.3.6), encoded by WP_067542781.1.
- L-Malate + Ubiquinone-8 => Oxaloacetate + Ubiquinol-8 in the cytosol. Malate dehydrogenase (ubiquinone 8 as acceptor), encoded by WP_084530148.1.
- L-Malate + Menaquinone 8 => Menaquinol 8 + Oxaloacetate in the cytosol. Malate dehydrogenase (menaquinone 8 as acceptor), encoded by WP_084530148.1.
- Fumarate + Menaquinol 8 => Menaquinone 8 + Succinate in the cytosol. Fumarate reductase, encoded by (WP_067532742.1 and WP_067544071.1 and WP_067544242.1 and WP_084529842.1) or (WP_067532745.1 and WP_067544071.1 and WP_067544242.1 and WP_084529842.1) or (WP_067544069.1 and WP_067544071.1 and WP_067544242.1 and WP_084529842.1).
- FADH2 + Fumarate => FAD + Succinate in the cytosol. Succinate dehydrogenase (EC 1.3.5.1), encoded by (WP_067532742.1 and WP_067544071.1 and WP_067544242.1 and WP_084529842.1) or (WP_067532745.1 and WP_067544071.1 and WP_067544242.1 and WP_084529842.1) or (WP_067544069.1 and WP_067544071.1 and WP_067544242.1 and WP_084529842.1).

Genes: WP_067537946.1, WP_067542781.1, WP_067531032.1, WP_067544720.1, WP_084528314.1, WP_067532742.1, WP_067544071.1, WP_067544242.1, WP_084529842.1, WP_067532745.1, WP_067544069.1, WP_067535921.1, WP_067541859.1, WP_067544012.1, WP_067545515.1, WP_084530148.1, WP_084528690.1, WP_067533422.1, WP_067533426.1